Organism: Deinococcus marmoris. Proteins placed by automatic annotation (unreviewed entries).

Sub-pathway: GDP-L-fucose from GDP-alpha-D-mannose
Step 2 of 2: GDP-L-fucose synthase (EC 1.1.1.271). Genes: fcl (BOO71_0013744, A0A1U7NSC8), fcl (BOO71_0000145, A0A1U7P554)
  GDP-beta-L-fucose + NADP(+) = GDP-4-dehydro-alpha-D-rhamnose + NADPH + H(+) [RHEA:18885]

Pathway: GDP-L-fucose biosynthesis via de novo pathway (nucleotide-sugar biosynthesis) in Deinococcus marmoris.
